ADP-L-glycero-beta-D-manno-heptose biosynthesis in Alteromonas profundi

Class: Nucleotide-sugar biosynthesis. Proteins placed by automatic annotation (unreviewed entries).

Sub-pathway: ADP-L-glycero-beta-D-manno-heptose from D-glycero-beta-D-manno-heptose 7-phosphate
Step 1 of 4: D-glycero-beta-D-manno-heptose-7-phosphate kinase (EC 2.7.1.167); D-glycero-beta-D-manno-heptose 1-phosphate adenylyltransferase (EC 2.7.7.70). Genes: hldE (GTH32_09380, A0A7X5LMJ3)
  D-glycero-beta-D-manno-heptose 7-phosphate + ATP = D-glycero-beta-D-manno-heptose 1,7-bisphosphate + ADP + H(+) [RHEA:27473]
  D-glycero-beta-D-manno-heptose 1-phosphate + ATP + H(+) = ADP-D-glycero-beta-D-manno-heptose + diphosphate [RHEA:27465]
